EMBL GEMs Borreliella spielmanii A14S: Murein Biosynthesis
Organism: Borreliella spielmanii A14S
11 reactions and 4 genes.
The model file names no subsystems; reactions are grouped by the subsystem or pathway that their identifiers have in BiGG, VMH, KEGG or MetaCyc, so a group may be only a fragment of its pathway.

- H2O + Two linked disacharide pentapeptide and tripeptide murein units (uncrosslinked, middle of chain) → D-Alanine + Two linked disacharide tetrapeptide and tripeptide murein units (uncrosslinked, middle of chain) in the periplasm. Murein D,D-carboxypeptidase (murein5p3p) (periplasm) (EC 3.4.16.4), encoded by WP_006433885.1.
- 2 Undecaprenyl-diphospho-N-acetylmuramoyl-(N-acetylglucosamine)-L-ala-D-glu-meso-2,6-diaminopimeloyl-D-ala-D-ala [cytosol] → 2 H+ [cytosol] + 2 Undecaprenyl diphosphate [cytosol] + Two linked disacharide pentapeptide murein units (uncrosslinked, middle of chain) [periplasm]. Murein polymerizing transglycosylase, encoded by WP_006433472.1 or WP_006433804.1.
- Two linked disacharide pentapeptide murein units (uncrosslinked, middle of chain) → D-Alanine + Two disacharide linked murein units, pentapeptide crosslinked tetrapeptide (A2pm->D-ala) (middle of chain) in the periplasm. Murein crosslinking transpeptidase 1A:(A2pm->D-ala) (periplasm), encoded by WP_006433690.1.
- H2O + Two disacharide linked murein units, pentapeptide crosslinked tetrapeptide (A2pm->D-ala) (middle of chain) → D-Alanine + Two disacharide linked murein units, tetrapeptide corsslinked tetrapeptide (A2pm->D-ala) (middle of chain) in the periplasm. Murein D,D-carboxypeptidase (murein5px4p) (periplasm) (EC 3.4.16.4), encoded by WP_006433885.1.
- Two linked disacharide pentapeptide murein units (uncrosslinked, middle of chain) → D-Alanyl-D-alanine + Two disacharide linked murein units, pentapeptide corsslinked tripeptide (A2pm->A2pm) (middle of chain) in the periplasm. Murein crosslinking transpeptidase 1B:(A2pm->A2pm) (periplasm), encoded by WP_006433690.1.
- H2O + Two disacharide linked murein units, pentapeptide corsslinked tripeptide (A2pm->A2pm) (middle of chain) → D-Alanyl-D-alanine + Two disacharide linked murein units, tripeptide crosslinked tripeptide (A2pm->A2pm) (middle of chain) in the periplasm. Murein L,D-carboxypeptidase (murein5px3p) (periplasm) (EC 3.4.17.13), no gene assigned.
- H2O + Two linked disacharide pentapeptide murein units (uncrosslinked, middle of chain) → D-Alanine + Two linked disacharide pentapeptide and tetrapeptide murein units (uncrosslinked, middle of chain) in the periplasm. Murein D,D-carboxypeptidase (murein5p5p) (periplasm) (EC 3.4.16.4), encoded by WP_006433885.1.
- H2O + Two linked disacharide pentapeptide and tetrapeptide murein units (uncrosslinked, middle of chain) → D-Alanine + Two linked disacharide tetrapeptide murein units (uncrosslinked, middle of chain) in the periplasm. Murein D,D-carboxypeptidase (murein5p4p) (periplasm) (EC 3.4.16.4), encoded by WP_006433885.1.
- Undecaprenyl-diphospho-N-acetylmuramoyl-(N-acetylglucosamine)-L-ala-D-glu-meso-2,6-diaminopimeloyl-D-ala-D-ala [cytosol] + Two linked disacharide pentapeptide murein units (uncrosslinked, middle of chain) [periplasm] → H+ [cytosol] + Undecaprenyl diphosphate [cytosol] + Three linked disacharide pentapeptide murein units (uncrosslinked, middle of chain) [periplasm]. Murein polymerizing transglycosylase 2 (three linked units), no gene assigned.
- Three linked disacharide pentapeptide murein units (uncrosslinked, middle of chain) → 2 D-Alanine + Three disacharide linked murein units (pentapeptide crosslinked tetrapeptide (A2pm->D-ala) tetrapeptide corsslinked tetrapeptide (A2pm->D-ala)) (middle of chain) in the periplasm. Murein crosslinking transpeptidase 1A:(A2pm->D-ala) (periplasm), encoded by WP_006433690.1.
- H2O + Three disacharide linked murein units (pentapeptide crosslinked tetrapeptide (A2pm->D-ala) tetrapeptide corsslinked tetrapeptide (A2pm->D-ala)) (middle of chain) → D-Alanine + Three disacharide linked murein units (tetrapeptide crosslinked tetrapeptide (A2pm->D-ala) & tetrapeptide corsslinked tetrapeptide (A2pm->D-ala)) (middle of chain) in the periplasm. Murein D,D-carboxypeptidase (murein5px4px4p) (periplasm) (EC 3.4.16.4), encoded by WP_006433885.1.